Ribosome Quality Control (RQC) complex extracts and degrades nascent peptide

Organism: Plasmodium falciparum
Source: Reactome R-PFA-9954709

Inferred computationally, by protein orthology, from the curated human pathway; names of forms and residue numbers follow that pathway's proteins.

Evidence (PubMed): 23178123, 23479637, 30244831, 33909987, 25349383, 26943317, 25578875, 37120596, 25132172, 37676773, 40169231, 28298488, 31981475, 33406423, 31836717, 20835226, 36736315, 34590243, 31189955, 30675527, 25554787, 31011209, 36804914, 32011234, 28751611, 28525741, 28718767, 23358411, 36825201

Parent pathway: Ribosome-associated quality control

Steps, following the curated links (steps without a link are placed after those that make their inputs):

Step 1: RCHY1 binds alanine-tailed nascent peptide and Ub:UBE2D2
NEMF:60S ribosomal subunit:peptidyl-tRNA with nascent peptide-Ala + Homologues of RCHY1 + Ub:UBE2D3 => RCHY1:Ub:UBE2D2:nascent peptide-Ala
Takes place in: cytosol
Where:
  NEMF:60S ribosomal subunit:peptidyl-tRNA with nascent peptide-Ala = complex of 60S ribosomal complex, Ghost homologue of peptidyl-tRNA with nascent peptide-Alanine, NEMF (PF3D7_1202600)
  60S ribosomal complex = complex of RPL10,RPL10L, RPLP1 (PF3D7_1103100), Q8IHU0, Q8IE85, Ghost homologue of RPL34, Ghost homologue of 5.8S rRNA, Q8I3T9, Ghost homologue of 28S rRNA, Q8ILK3, MAL3P3.19, C6KT23, Q8I431, Q8I713, Q8IKM5, Q8II62, Q8IBQ6, Q8IE82, Q8IHT9, Ghost homologue of RPL41, Q8ILE8, RPL39,RPL39L, Q8IDS6, Q8IJZ7, Q8ILL3, RPL10A (PF3D7_1441200), Ghost homologue of RPL6, Ghost homologue of RPL37A, Q8IEM3, RPL22,RPL22L1, RPL44, C0H5G3, RPL3,RPL3L, RPL29 (PF3D7_1460300), C0H4L5, Q8IAX6, C0H4A6, Homologues of RPL40, RPLP0 (PF3D7_1130200), Q8IE09, RPL12 (PF3D7_0517000), C6KSY6, Ghost homologue of 5S rRNA, Q8I3B0, Q8IDI5, Q8IIB4, O77364, Q8IJK8, O97250, Q8I463, Q8ILL2
  RPL10,RPL10L = any of Q8ILV2(2-214), Q8ILV2(1-214)
  RPL39,RPL39L = any of C0H4H3(2-51), C0H4H3(1-51)
  RPL22,RPL22L1 = any of Q8IB51, RPL22L1 homologue Q8IB51
  RPL3,RPL3L = any of Q8IJC6(2-403), Q8IJC6(1-407)
  Homologues of RPL40 = any of RPL40 (PF3D7_1211800), Q8ID50(77-128)
  Homologues of RCHY1 = any of A0A143ZVC5, RCHY1 (PF3D7_0930400.1)
  Ub:UBE2D3 = complex of Ub-C85-UBE2D1 (PF3D7_1203900), ubiquitin
  Ub-C85-UBE2D1 (PF3D7_1203900): with S-(glycyl)-L-cysteine (Cys-Gly) at 85
  ubiquitin = any of Homologues of RPS27A(1-76), Homologues of UBB(77-152), Homologues of UBB(153-228), Homologues of UBC(1-76), Homologues of UBC(77-152), Homologues of UBC(153-228), Homologues of UBC(229-304), Homologues of UBC(305-380), Homologues of UBC(381-456), Homologues of UBC(457-532), Homologues of UBC(533-608), Homologues of UBC(609-684)
  Homologues of RPS27A(1-76) = any of RPS27A(1-76) (PF3D7_1211800), RPS27A(1-76) homologue Q8ID50
  Homologues of UBB(77-152) = any of UBB(77-152) (PF3D7_1211800), UBB(77-152) homologue Q8ID50
  Homologues of UBB(153-228) = any of UBB(153-228) (PF3D7_1211800), UBB(153-228) homologue Q8ID50
  Homologues of UBC(1-76) = any of RPS27A(1-76) (PF3D7_1211800), RPS27A(1-76) homologue Q8ID50, UBC(1-76) (PF3D7_1313000)
  Homologues of UBC(77-152) = any of UBB(77-152) (PF3D7_1211800), UBB(77-152) homologue Q8ID50, UBC(77-152) (PF3D7_1313000)
  Homologues of UBC(153-228) = any of UBB(153-228) (PF3D7_1211800), UBB(153-228) homologue Q8ID50, UBC(153-228) (PF3D7_1313000)
  Homologues of UBC(229-304) = any of UBC(229-304) (PF3D7_1211800), UBC(229-304) homologue Q8ID50, UBC(229-304) (PF3D7_1313000)
  Homologues of UBC(305-380) = any of UBC(305-380) (PF3D7_1211800), UBC(305-380) homologue Q8ID50, UBC(305-380) (PF3D7_1313000)
  Homologues of UBC(381-456) = any of UBC(381-456) (PF3D7_1211800), UBC(381-456) homologue Q8ID50, UBC(381-456) (PF3D7_1313000)
  Homologues of UBC(457-532) = any of UBC(457-532) (PF3D7_1211800), UBC(457-532) homologue Q8ID50, UBC(457-532) (PF3D7_1313000)
  Homologues of UBC(533-608) = any of UBC(533-608) (PF3D7_1211800), UBC(533-608) homologue Q8ID50, UBC(533-608) (PF3D7_1313000)
  Homologues of UBC(609-684) = any of UBC(609-684) (PF3D7_1211800), UBC(609-684) homologue Q8ID50, UBC(609-684) (PF3D7_1313000)
  RCHY1:Ub:UBE2D2:nascent peptide-Ala = complex of Homologues of RCHY1, Ghost homologue of nascent peptide-Alanine, Ub:UBE2D3
Evidence (PubMed): 37120596, 37676773, 33909987
Followed by: step 2

Step 2: RCHY1 K48 polyubiquitinates alanine-tailed nascent peptide
RCHY1:Ub:UBE2D2:nascent peptide-Ala + 2 Ub:UBE2D3 => Homologues of RCHY1 + 3 UBE2D1 (PF3D7_1203900) + K48polyUb-nascent peptide-Alanine
Takes place in: cytosol
Catalysed by: RCHY1:Ub:UBE2D2:nascent peptide-Ala, ubiquitin protein ligase activity (active unit: Homologues of RCHY1) (EC 2.3.2.-)
Where:
  K48polyUb-nascent peptide-Alanine = complex of K48polyUb, Ghost homologue of nascent peptide-Alanine
Evidence (PubMed): 33909987
Followed by: step 3

Step 3: The proteasome degrades the K48-polyubiquitinated alanine-tailed nascent peptide
K48polyUb-nascent peptide-Alanine => 3 ubiquitin
Takes place in: cytosol
Catalysed by: 26S proteasome, endopeptidase activity
Where:
  26S proteasome = complex of 20S core particle, 19S regulatory particle
  20S core particle = complex of 2 20S CP outer ring, 2 20S CP inner ring
  20S CP outer ring = complex of Q8IAR3, Q8IDG3, Q8IBI3, C6KST3, O77396, Q8IK90, Q8IDG2
  20S CP inner ring = complex of Ghost homologue of PSMB1, Q8IJT1(60-263), Q8IKC9, Q7K6A9, Q8I261, Q8I6T3(44-277), Q8I0U7(35-239)
  19S regulatory particle = complex of 19S RP base, 19S RP lid
  19S RP base = complex of PSMC2:PSMC1:PSMD2, PSMC3:PSMC6, PSMD1 (PF3D7_1466300), ADRM1 (PF3D7_1414000), PSMC4:PSMC5
  PSMC2:PSMC1:PSMD2 = complex of PSMD2 (PF3D7_0205900), PSMC2:PSMC1
  PSMC2:PSMC1 = complex of PSMC2 (PF3D7_1311500), PSMC1 (PF3D7_1008400)
  PSMC3:PSMC6 = complex of PSMC3 (PF3D7_1130400), PSMC6 (PF3D7_1306400)
  PSMC4:PSMC5 = complex of PSMC5 (PF3D7_1248900), PSMC4 (PF3D7_0413600)
  19S RP lid = complex of 19S RP lid particle 2, PSMD8 (PF3D7_0312300)
  19S RP lid particle 2 = complex of 19S RP lid particle 3, 19S RP Lid Module 1
  19S RP lid particle 3 = complex of Ghost homologue of SEM1, Ghost homologue of PSMD3, PSMD6 (PF3D7_1129200)
  19S RP Lid Module 1 = complex of PSMD7:PSMD12:PSMD13:PSMD14, PSMD11 (PF3D7_1402300)
  PSMD7:PSMD12:PSMD13:PSMD14 = complex of PSMD12 (PF3D7_1017900), PSMD13 (PF3D7_1030500), PSMD14 (PF3D7_1368100), PSMD7 (PF3D7_0912900)
Evidence (PubMed): 33909987, 29652515

Step 4: NEMF binds 60S ribosomal subunit:peptidyl-tRNA with nascent peptide
60S ribosomal subunit:peptidyl-tRNA with nascent peptide + NEMF (PF3D7_1202600) => NEMF:60S ribosomal subunit:peptidyl-tRNA with nascent peptide
Takes place in: cytosol
Where:
  60S ribosomal subunit:peptidyl-tRNA with nascent peptide = complex of 60S ribosomal complex, peptidyl-tRNA with elongated peptide
  NEMF:60S ribosomal subunit:peptidyl-tRNA with nascent peptide = complex of 60S ribosomal complex, peptidyl-tRNA with elongated peptide, NEMF (PF3D7_1202600)
Evidence (PubMed): 25578875

Step 5: LTN1 K48 polyubiquitinates the nascent peptide in NEMF:60S ribosomal subunit:peptidyl-tRNA with nascent peptide
LTN1:TCF25:NEMF:60S ribosomal subunit:peptidyl-tRNA with nascent peptide-Ala + 3 Ub:UBE2D3 => 3 UBE2D1 (PF3D7_1203900) + LTN1:TCF25:NEMF:60S ribosomal subunit:peptidyl-tRNA with K48polyUb-nascent peptide-Ala
Takes place in: cytosol
Catalysed by: LTN1:TCF25:NEMF:60S ribosomal subunit:peptidyl-tRNA with nascent peptide-Ala, ubiquitin protein ligase activity (EC 2.3.2.-)
Where:
  LTN1:TCF25:NEMF:60S ribosomal subunit:peptidyl-tRNA with nascent peptide-Ala = complex of Ghost homologue of LTN1, 60S ribosomal complex, TCF25 (PF3D7_0506800), NEMF (PF3D7_1202600), Ghost homologue of peptidyl-tRNA with nascent peptide-Alanine
  LTN1:TCF25:NEMF:60S ribosomal subunit:peptidyl-tRNA with K48polyUb-nascent peptide-Ala = complex of Ghost homologue of LTN1, peptidyl-tRNA with K48polyUb-nascent peptide-Alanine, 60S ribosomal complex, TCF25 (PF3D7_0506800), NEMF (PF3D7_1202600)
  peptidyl-tRNA with K48polyUb-nascent peptide-Alanine = complex of K48polyUb, Ghost homologue of peptidyl-tRNA with nascent peptide-Alanine
Evidence (PubMed): 20835226, 30244831, 23685075, 25132172, 40169231, 28718767

Participating genes (79): A0A143ZVC5, C0H4A6, C0H4H3, C0H4L5, C0H5G3, C6KST3, C6KSY6, C6KT23, MAL3P3.19, O77364, O77396, O97250, PF3D7_0205900, PF3D7_0312300, PF3D7_0413600, PF3D7_0506800, PF3D7_0517000, PF3D7_0912900, PF3D7_0930400.1, PF3D7_1008400, PF3D7_1017900, PF3D7_1030500, PF3D7_1103100, PF3D7_1129200, PF3D7_1130200, PF3D7_1130400, PF3D7_1202600, PF3D7_1203900, PF3D7_1211800, PF3D7_1248900, PF3D7_1306400, PF3D7_1311500, PF3D7_1313000, PF3D7_1368100, PF3D7_1402300, PF3D7_1414000, PF3D7_1441200, PF3D7_1460300, PF3D7_1466300, Q7K6A9, Q8I0U7, Q8I261, Q8I3B0, Q8I3T9, Q8I431, Q8I463, Q8I6T3, Q8I713, Q8IAR3, Q8IAX6, Q8IB51, Q8IBI3, Q8IBQ6, Q8ID50, Q8IDG2, Q8IDG3, Q8IDI5, Q8IDS6, Q8IE09, Q8IE82, Q8IE85, Q8IEM3, Q8IHT9, Q8IHU0, Q8II62, Q8IIB4, Q8IJC6, Q8IJK8, Q8IJT1, Q8IJZ7, Q8IK90, Q8IKC9, Q8IKM5, Q8ILE8, Q8ILK3, Q8ILL2, Q8ILL3, Q8ILV2, RPL44